A KEGG organism pathway
Organism: Hymenobacter canadensis (Prokaryotes > Bacteria > Bacteroidota > Hymenobacter)
Derived from the reference map by orthology, which does not show that the pathway is active here.

[Genes]
- O3303_11010: endonuclease III [K10773; EC 3.2.2.-, 4.2.99.18]
- nth (O3303_17485): endonuclease III [K10773; EC 3.2.2.-, 4.2.99.18]
- O3303_18905: Fe-S cluster assembly protein HesB [K10773; EC 3.2.2.-, 4.2.99.18]
- O3303_09810: uracil-DNA glycosylase [K03648; EC 3.2.2.27]
- mutY (O3303_17450): A/G-specific adenine glycosylase [K03575; EC 3.2.2.31]
- O3303_12320: DNA-3-methyladenine glycosylase [K03652; EC 3.2.2.21]
- mutM (O3303_07595): DNA-formamidopyrimidine glycosylase [K10563; EC 3.2.2.23, 4.2.99.18]
- O3303_08750: DNA-3-methyladenine glycosylase 2 family protein [K01247; EC 3.2.2.21]
- O3303_14705: exodeoxyribonuclease III [K01142; EC 3.1.11.2]
- polA (O3303_16570): DNA polymerase I [K02335; EC 2.7.7.7]
- recJ (O3303_15325): single-stranded-DNA-specific exonuclease RecJ [K07462; EC 3.1.-.-]
- ligA (O3303_04675): NAD-dependent DNA ligase LigA [K01972; EC 6.5.1.2]

Name of this pathway: Base excision repair - Hymenobacter canadensis
KEGG pathway hcw03410
Class: Genetic Information Processing > Replication and repair
